Organism: Hordeum vulgare
Source: MapMan bin assignment (PLAZA 5.0)

Genes assigned to this bin (1):
- Horvu_MOREX_7H01G081700

MapMan bin: RNA processing > organelle machinery > RNA modification > C-to-U RNA editing > PPR-type RNA editing factor activities > RNA editing factor (COD1)
Identifier: 16.11.3.3.4.63
Parent bin: RNA processing > organelle machinery > RNA modification > C-to-U RNA editing > PPR-type RNA editing factor activities
